L-threonine biosynthesis in Spiribacter vilamensis

Class: Amino-acid biosynthesis. Proteins placed by automatic annotation (unreviewed entries).

Sub-pathway: L-threonine from L-aspartate
Step 1 of 5: aspartate kinase (EC 2.7.2.4). Genes: EV698_0875 (A0A4Q8D084)
  L-aspartate + ATP = 4-phospho-L-aspartate + ADP [RHEA:23776]
Step 2 of 5: aspartate-semialdehyde dehydrogenase (EC 1.2.1.11). Genes: asd (EV698_0218, A0A4Q8CYH0)
  L-aspartate 4-semialdehyde + phosphate + NADP(+) = 4-phospho-L-aspartate + NADPH + H(+) [RHEA:24284]
Step 3 of 5: homoserine dehydrogenase (EC 1.1.1.3). Genes: EV698_0725 (A0A4Q8CZM2)
  L-homoserine + NAD(+) = L-aspartate 4-semialdehyde + NADH + H(+) [RHEA:15757]
Step 5 of 5: threonine synthase (EC 4.2.3.1). Genes: EV698_0726 (A0A4Q8CZM7)
  O-phospho-L-homoserine + H2O = L-threonine + phosphate [RHEA:10840]
